Cell cycle organisation > mitosis and meiosis > sister chromatid separation > spindle assembly checkpoint machinery > mitotic checkpoint kinase (MPS1)
Digitaria exilis, MapMan bin assignment (PLAZA 5.0)

Identifier: 13.3.4.5.6
Parent bin: Cell cycle organisation > mitosis and meiosis > sister chromatid separation > spindle assembly checkpoint machinery

Genes assigned to this bin (2):
- Dexi9A01G0011860
- Dexi9B01G0016460
